CKX7
Organism: Oryza sativa Japonica Group
Protein name: Cytokinin dehydrogenase 7

Receptors in cell-cell communication lists:
1. Q5JJP1: listed by PlantPhoneDB; from orthologs